Organism: Enterococcus canintestini. Proteins placed by automatic annotation (unreviewed entries).

Sub-pathway: glycine from L-serine
Step 1 of 1: glycine hydroxymethyltransferase (EC 2.1.2.1). Genes: glyA (AKL21_02425, A0A267HUB2)
  (6R)-5,10-methylene-5,6,7,8-tetrahydrofolate + glycine + H2O = (6S)-5,6,7,8-tetrahydrofolate + L-serine [RHEA:15481]

Pathway: glycine biosynthesis (amino-acid biosynthesis) in Enterococcus canintestini.
